Heme O biosynthesis in Streptomyces nanshensis

Class: Porphyrin-containing compound metabolism. Proteins placed by automatic annotation (unreviewed entries).

Sub-pathway: heme O from protoheme
Step 1 of 1: heme o synthase (EC 2.5.1.141). Genes: ctaB (AN218_03265, A0A1E7LBX9), ctaB (AN221_31655, A0A1E7LKW6)
  heme b + (2E,6E)-farnesyl diphosphate + H2O = Fe(II)-heme o + diphosphate [RHEA:28070]
